LPS core biosynthesis in Polystyrenella longa

Class: Bacterial outer membrane biogenesis. Proteins placed by automatic annotation (unreviewed entries).

Member: lipid IVA 3-deoxy-D-manno-octulosonic acid transferase (EC 2.4.99.12). Genes: waaA_1 (Pla110_19940, A0A518CM10), waaA_2 (Pla110_42830, A0A518CTI0)
  lipid IVA (E. coli) + CMP-3-deoxy-beta-D-manno-octulosonate = alpha-Kdo-(2->6)-lipid IVA (E. coli) + CMP + H(+) [RHEA:28066]
